Gluconeogenesis in Rhizobium sophorae

Class: Carbohydrate biosynthesis. Proteins placed by automatic annotation (unreviewed entries).

Member: glucose-6-phosphate isomerase (EC 5.3.1.9). Genes: pgi (G9X64_30825, A0A7Y3SEG4)
  alpha-D-glucose 6-phosphate = beta-D-fructose 6-phosphate [RHEA:11816]
Member: triose-phosphate isomerase (EC 5.3.1.1). Genes: G9X64_13965 (A0A7Y3S7Z9), tpiA (G9X64_28060, A0A7Y3SB65), G9X64_12555 (A0A7Y3WEA4)
  D-glyceraldehyde 3-phosphate = dihydroxyacetone phosphate [RHEA:18585]
Member: phosphoenolpyruvate carboxykinase (ATP) (EC 4.1.1.49). Genes: pckA (G9X64_32785, A0A7Y3WIE5)
  oxaloacetate + ATP = phosphoenolpyruvate + ADP + CO2 [RHEA:18617]
Member: pyruvate carboxylase (EC 6.4.1.1). Genes: pyc (G9X64_33465, A0A7Y3WHY9)
  hydrogencarbonate + pyruvate + ATP = oxaloacetate + ADP + phosphate + H(+) [RHEA:20844]
